MapMan bin: Protein translocation > chloroplast > thylakoid membrane Sec1 translocation system > component SecE1
Species: Olea europaea
Database: MapMan bin assignment (PLAZA 5.0)
Identifier: 23.1.5.3
Parent bin: Protein translocation > chloroplast > thylakoid membrane Sec1 translocation system

Genes assigned to this bin (3):
- Oeu031224.1
- Oeu031228.1
- Oeu031227.1
